Oxidative Phosphorylation in Bartonella tribocorum CIP 105476
Subsystem of EMBL GEMs Bartonella tribocorum CIP 105476, a genome-scale metabolic model of Bartonella tribocorum CIP 105476. It holds 8 reactions and 9 genes.
The model file names no subsystems; reactions are grouped by the subsystem or pathway that their identifiers have in BiGG, VMH, KEGG or MetaCyc, so a group may be only a fragment of its pathway.

1. ATP synthase (four protons for one ATP) (periplasm) (ATPS4rpp), EC 3.6.3.14
   ADP [cytosol] + Phosphate [cytosol] + 4 H+ [periplasm] → ATP [cytosol] + 3 H+ [cytosol] + H2O [cytosol]

2. Cytochrome oxidase bo3 (ubiquinol-8: 4 protons) (periplasm) (CYTBO3_4pp)
   4 H+ [cytosol] + 0.5 O2 [cytosol] + Ubiquinol-8 [cytosol] → H2O [cytosol] + Ubiquinone-8 [cytosol] + 4 H+ [periplasm]
   Genes: WP_012230468.1 and WP_012230469.1 and WP_012230470.1 and WP_012230471.1

3. Glycerol-3-phosphate dehydrogenase (ubiquinone-8) (G3PD5)
   Glycerol 3-phosphate + Ubiquinone-8 → Dihydroxyacetone phosphate + Ubiquinol-8  (cytosol)
   Genes: WP_038473559.1

4. L-Lactate dehydrogenase (ubiquinone) (L_LACD2), EC 1.1.2.3
   L-Lactate + Ubiquinone-8 → Pyruvate + Ubiquinol-8  (cytosol)
   Genes: WP_012230738.1

5. L-Lactate dehydrogenase (menaquinone) (L_LACD3), EC 1.1.2.3
   L-Lactate + Menaquinone 8 → Menaquinol 8 + Pyruvate  (cytosol)
   Genes: WP_012230738.1

6. NADPH Quinone Reductase (Ubiquinone-8) (NADPHQR2)
   H+ + NADPH + Ubiquinone-8 → NADP+ + Ubiquinol-8  (cytosol)
   Genes: WP_012231875.1

7. QRr
   H+ + NADPH + Ubiquinone → NADP+ + Ubiquinol  (cytosol)
   Genes: WP_012231875.1

8. Thioredoxin reductase (NADPH) (TRDR), EC 1.8.1.9
   H+ + NADPH + Oxidized thioredoxin → NADP+ + Reduced thioredoxin  (cytosol)
   Genes: WP_012231279.1 or (WP_012230305.1 and WP_012231279.1)

Genes: WP_012230468.1, WP_012230469.1, WP_012230470.1, WP_012230471.1, WP_038473559.1, WP_012230738.1, WP_012231875.1, WP_012231279.1, WP_012230305.1